# Protein biosynthesis > organelle machinery > translation elongation > elongation factor (EF-Ts)

Organism: Davidia involucrata
Source: MapMan bin assignment (PLAZA 5.0)

Genes assigned to this bin (2):
- Dinv26631
- Dinv41639

Identifier: 17.7.4.2
Parent bin: Protein biosynthesis > organelle machinery > translation elongation
